Protein modification > cysteine disulfide formation > chloroplast
Digitaria exilis, MapMan bin assignment (PLAZA 5.0)

Identifier: 18.12.2
Parent bin: Protein modification > cysteine disulfide formation
Child terms with annotated genes: Protein modification > cysteine disulfide formation > chloroplast > thiol-disulfide oxidoreductase (LTO1) (3); Protein modification > cysteine disulfide formation > chloroplast > protein disulfide isomerase (LQY1) (2); Protein modification > cysteine disulfide formation > chloroplast > protein disulfide isomerase (SCO2/CYO1) (2)

Protein modification > cysteine disulfide formation > chloroplast > thiol-disulfide oxidoreductase (LTO1) (3):
- Dexi9A01G0048020
- Dexi9B01G0047430
- DexiUA01G0008110

Protein modification > cysteine disulfide formation > chloroplast > protein disulfide isomerase (LQY1) (2):
Dexi1A01G0002010, Dexi1B01G0002060

Protein modification > cysteine disulfide formation > chloroplast > protein disulfide isomerase (SCO2/CYO1) (2):
- Dexi2A01G0019650
- Dexi2B01G0018410
